Amino acid metabolism > amino acid degradation > lysine > piperideine-6-carboxylate dehydrogenase
Physcomitrium patens, MapMan bin assignment (MapMan store resource 542)

Identifier: 4.6.4.2
Parent bin: Amino acid metabolism > amino acid degradation > lysine

Genes assigned to this bin (2):
- pp3c2_8090v3.1
- pp3c2_8099v3.1
